Pathway: Fatty acid degradation - Promethearchaeum syntrophicum
KEGG pathway psyt00071
Organism: Promethearchaeum syntrophicum (Prokaryotes > Archaea > Promethearchaeota > Promethearchaeum)
Derived from the reference map by orthology, which does not show that the pathway is active here.
Class: Metabolism > Lipid metabolism

[beta-Oxidation (module M00087, partly present)]
1) Palmitoyl-CoA => trans-Hexadec-2-enoyl-CoA. Palmitoyl-CoA + FAD <=> trans-Hexadec-2-enoyl-CoA + FADH2 (R01279, EC 1.3.8.7). Catalysed by acyl-CoA dehydrogenase: DSAG12_03436, DSAG12_01122, DSAG12_01191.
2) trans-Hexadec-2-enoyl-CoA <=> (S)-3-Hydroxyhexadecanoyl-CoA. Reaction R04738. No gene is listed for this step.
3) (S)-3-Hydroxyhexadecanoyl-CoA <=> 3-Oxopalmitoyl-CoA. Reaction R04737. No gene is listed for this step.
4) 3-Oxopalmitoyl-CoA <=> Tetradecanoyl-CoA + Acetyl-CoA. Tetradecanoyl-CoA + Acetyl-CoA <=> CoA + 3-Oxopalmitoyl-CoA (R03991, EC 2.3.1.16). Catalysed by acetyl-CoA acyltransferase: DSAG12_02337.
5) Tetradecanoyl-CoA => trans-Tetradec-2-enoyl-CoA. Tetradecanoyl-CoA + FAD <=> trans-Tetradec-2-enoyl-CoA + FADH2 (R03990, EC 1.3.8.7). Catalysed by acyl-CoA dehydrogenase: DSAG12_03436, DSAG12_01122, DSAG12_01191.
6) trans-Tetradec-2-enoyl-CoA <=> (S)-3-Hydroxytetradecanoyl-CoA. Reaction R04740. No gene is listed for this step.
7) (S)-3-Hydroxytetradecanoyl-CoA <=> 3-Oxotetradecanoyl-CoA. Reaction R04739. No gene is listed for this step.
8) 3-Oxotetradecanoyl-CoA <=> Lauroyl-CoA + Acetyl-CoA. Lauroyl-CoA + Acetyl-CoA <=> CoA + 3-Oxotetradecanoyl-CoA (R03858, EC 2.3.1.16). Catalysed by acetyl-CoA acyltransferase: DSAG12_02337.
9) Lauroyl-CoA => 2-trans-Dodecenoyl-CoA. Lauroyl-CoA + FAD <=> 2-trans-Dodecenoyl-CoA + FADH2 (R03857, EC 1.3.8.7). Catalysed by acyl-CoA dehydrogenase: DSAG12_03436, DSAG12_01122, DSAG12_01191.
10) 2-trans-Dodecenoyl-CoA <=> (S)-3-Hydroxydodecanoyl-CoA. Reaction R04170. No gene is listed for this step.
11) (S)-3-Hydroxydodecanoyl-CoA <=> 3-Oxododecanoyl-CoA. Reaction R04741. No gene is listed for this step.
12) 3-Oxododecanoyl-CoA <=> Decanoyl-CoA + Acetyl-CoA. Decanoyl-CoA + Acetyl-CoA <=> CoA + 3-Oxododecanoyl-CoA (R04742, EC 2.3.1.16). Catalysed by acetyl-CoA acyltransferase: DSAG12_02337.
13) Decanoyl-CoA => trans-Dec-2-enoyl-CoA. Decanoyl-CoA + FAD <=> trans-Dec-2-enoyl-CoA + FADH2 (R04754, EC 1.3.8.7). Catalysed by acyl-CoA dehydrogenase: DSAG12_03436, DSAG12_01122, DSAG12_01191.
14) trans-Dec-2-enoyl-CoA <=> (S)-Hydroxydecanoyl-CoA. Reaction R04744. No gene is listed for this step.
15) (S)-Hydroxydecanoyl-CoA <=> 3-Oxodecanoyl-CoA. Reaction R04743. No gene is listed for this step.
16) 3-Oxodecanoyl-CoA <=> Octanoyl-CoA + Acetyl-CoA. Octanoyl-CoA + Acetyl-CoA <=> CoA + 3-Oxodecanoyl-CoA (R03778, EC 2.3.1.16). Catalysed by acetyl-CoA acyltransferase: DSAG12_02337.
17) Octanoyl-CoA => trans-Oct-2-enoyl-CoA. Octanoyl-CoA + FAD <=> trans-Oct-2-enoyl-CoA + FADH2 (R03777, EC 1.3.8.7). Catalysed by acyl-CoA dehydrogenase: DSAG12_03436, DSAG12_01122, DSAG12_01191.
18) trans-Oct-2-enoyl-CoA <=> (S)-3-Hydroxyoctanoyl-CoA. Reaction R04746. No gene is listed for this step.
19) (S)-3-Hydroxyoctanoyl-CoA <=> 3-Oxooctanoyl-CoA. Reaction R04745. No gene is listed for this step.
20) 3-Oxooctanoyl-CoA <=> Hexanoyl-CoA + Acetyl-CoA. Hexanoyl-CoA + Acetyl-CoA <=> CoA + 3-Oxooctanoyl-CoA (R04747, EC 2.3.1.16). Catalysed by acetyl-CoA acyltransferase: DSAG12_02337.
21) Hexanoyl-CoA => trans-Hex-2-enoyl-CoA. Hexanoyl-CoA + FAD <=> trans-Hex-2-enoyl-CoA + FADH2 (R04751, EC 1.3.8.1, 1.3.8.7). Catalysed by butyryl-CoA dehydrogenase: DSAG12_03076, DSAG12_00081, DSAG12_01297; acyl-CoA dehydrogenase: DSAG12_03436, DSAG12_01122, DSAG12_01191.
22) trans-Hex-2-enoyl-CoA <=> (S)-Hydroxyhexanoyl-CoA. Reaction R04749. No gene is listed for this step.
23) (S)-Hydroxyhexanoyl-CoA <=> 3-Oxohexanoyl-CoA. Reaction R04748. No gene is listed for this step.
24) 3-Oxohexanoyl-CoA <=> Butanoyl-CoA + Acetyl-CoA. Acetyl-CoA + Butanoyl-CoA <=> CoA + 3-Oxohexanoyl-CoA (R01177, EC 2.3.1.16, 2.3.1.9). Catalysed by acetyl-CoA C-acetyltransferase: DSAG12_03908, DSAG12_00079, DSAG12_00436; acetyl-CoA acyltransferase: DSAG12_02337.
25) Butanoyl-CoA => Crotonoyl-CoA. Butanoyl-CoA + FAD <=> FADH2 + Crotonoyl-CoA (R01175, EC 1.3.8.1, 1.3.8.7). Catalysed by butyryl-CoA dehydrogenase: DSAG12_03076, DSAG12_00081, DSAG12_01297; acyl-CoA dehydrogenase: DSAG12_03436, DSAG12_01122, DSAG12_01191.
26) Crotonoyl-CoA <=> (S)-3-Hydroxybutanoyl-CoA. Reaction R03026. No gene is listed for this step.
27) (S)-3-Hydroxybutanoyl-CoA <=> Acetoacetyl-CoA. Reaction R01975. No gene is listed for this step.
28) Acetoacetyl-CoA <=> Acetyl-CoA. 2 Acetyl-CoA <=> CoA + Acetoacetyl-CoA (R00238, EC 2.3.1.16, 2.3.1.9). Catalysed by acetyl-CoA C-acetyltransferase: DSAG12_03908, DSAG12_00079, DSAG12_00436; acetyl-CoA acyltransferase: DSAG12_02337.

[Further reactions]
  Hexadecanoic acid <=> Palmitoyl-CoA. ATP + Hexadecanoic acid + CoA <=> AMP + Palmitoyl-CoA + Diphosphate (R01280, EC 6.2.1.3). Catalysed by long-chain-fatty-acid---CoA ligase: acsA_6 (DSAG12_03269), acsA_1 (DSAG12_00044), DSAG12_00204, acsA_2 (DSAG12_00441), acsA_3 (DSAG12_01042), DSAG12_01229, acsA_4 (DSAG12_01303), DSAG12_02054, DSAG12_02055.
  Primary alcohol <=> Aldehyde. Primary alcohol + NAD+ <=> Aldehyde + NADH + H+ (R00623, EC 1.1.1.1). Catalysed by alcohol dehydrogenase: DSAG12_00444; alcohol dehydrogenase, propanol-preferring: adh_2 (DSAG12_03179).

[Modules complete in this genome]
  beta-Oxidation, acyl-CoA synthesis (M00086)
